One subsystem of EMBL GEMs Planococcus kocurii ATCC 43650, a genome-scale metabolic model of Planococcus kocurii ATCC 43650: 7 reactions and 8 genes.
The model file names no subsystems; reactions are grouped by the subsystem or pathway that their identifiers have in BiGG, VMH, KEGG or MetaCyc, so a group may be only a fragment of its pathway.

- Allantoate + H2O <-> (-)-Ureidoglycolate + Urea in the cytosol. Allantoate amidinohydrolase  reversible (EC 3.5.3.4), no gene assigned.
- H2O + L-Histidinol phosphate -> L-Histidinol + Phosphate in the cytosol. Histidinol-phosphatase (EC 3.1.3.15), encoded by WP_058384059.1 or WP_058385753.1.
- H2O + L-Histidinol + 2 Nicotinamide adenine dinucleotide -> 3 H+ + L-Histidine + 2 Nicotinamide adenine dinucleotide - reduced in the cytosol. Histidinol dehydrogenase (EC 1.1.1.23), encoded by WP_058384654.1 or WP_058385913.1.
- 1-(5-Phosphoribosyl)-5-[(5-phosphoribosylamino)methylideneamino]imidazole-4-carboxamide <-> 5-[(5-phospho-1-deoxyribulos-1-ylamino)methylideneamino]-1-(5-phosphoribosyl)imidazole-4-carboxamide in the cytosol. 1-(5-phosphoribosyl)-5-[(5-phosphoribosylamino)methylideneamino)imidazole-4-carboxamide isomerase (EC 5.3.1.16), encoded by WP_058385911.1.
- ATP + Alpha-D-Ribose 5-phosphate <-> AMP + H+ + 5-Phospho-alpha-D-ribose 1-diphosphate in the cytosol. Phosphoribosylpyrophosphate synthetase (EC 2.7.6.1), encoded by WP_058386783.1.
- ATP + 5-Phospho-alpha-D-ribose 1-diphosphate -> Diphosphate + 1-(5-Phosphoribosyl)-ATP in the cytosol. ATP phosphoribosyltransferase (EC 2.4.2.17), encoded by WP_058385914.1.
- H2O + 1-(5-Phosphoribosyl)-ATP -> H+ + Diphosphate + 1-(5-Phosphoribosyl)-AMP in the cytosol. Phosphoribosyl-ATP pyrophosphatase (EC 3.6.1.31), encoded by WP_058385909.1.

Genes: WP_058385914.1, WP_058384654.1, WP_058385913.1, WP_058384059.1, WP_058385753.1, WP_058385909.1, WP_058385911.1, WP_058386783.1

Subsystem: Histidine metabolism